MapMan bin: Cellular respiration > oxidative phosphorylation > cytochrome c oxidase complex > core components
Species: Solanum lycopersicum
Database: MapMan bin assignment (MapMan store resource 539)
Identifier: 2.4.5.1
Parent bin: Cellular respiration > oxidative phosphorylation > cytochrome c oxidase complex
Child terms with annotated genes: Cellular respiration > oxidative phosphorylation > cytochrome c oxidase complex > core components > component COX1 (5); Cellular respiration > oxidative phosphorylation > cytochrome c oxidase complex > core components > component COX3 (2); Cellular respiration > oxidative phosphorylation > cytochrome c oxidase complex > core components > component COX5b (2); Cellular respiration > oxidative phosphorylation > cytochrome c oxidase complex > core components > component COX5c (3); Cellular respiration > oxidative phosphorylation > cytochrome c oxidase complex > core components > component COX6a (2); Cellular respiration > oxidative phosphorylation > cytochrome c oxidase complex > core components > component COX6b (4)

Cellular respiration > oxidative phosphorylation > cytochrome c oxidase complex > core components > component COX1 (5):
Solyc07g019510 Solyc00g500250 Solyc00g500349 Solyc00g500186 yp_009430472.1

Cellular respiration > oxidative phosphorylation > cytochrome c oxidase complex > core components > component COX3 (2):
Solyc00g500303, yp_009430451.1

Cellular respiration > oxidative phosphorylation > cytochrome c oxidase complex > core components > component COX5b (2):
LOC101262088, Solyc06g067940

Cellular respiration > oxidative phosphorylation > cytochrome c oxidase complex > core components > component COX5c (3):
- Solyc01g079420
- Solyc10g045580
- Solyc02g150141

Cellular respiration > oxidative phosphorylation > cytochrome c oxidase complex > core components > component COX6a (2):
LOC101247875, LOC101264898

Cellular respiration > oxidative phosphorylation > cytochrome c oxidase complex > core components > component COX6b (4):
- Solyc08g077410
- Solyc07g006265
- Solyc12g057120
- Solyc04g074550
